L-methionine biosynthesis via salvage pathway in Anser brachyrhynchus

Class: Amino-acid biosynthesis. Proteins placed by automatic annotation (unreviewed entries).

Sub-pathway: S-methyl-5-thio-alpha-D-ribose 1-phosphate from S-methyl-5'-thioadenosine (phosphorylase route)
Step 1 of 1: S-methyl-5'-thioadenosine phosphorylase (EC 2.4.2.28). Genes: MTAP (A0A8B9CA63)
  S-methyl-5'-thioadenosine + phosphate = 5-(methylsulfanyl)-alpha-D-ribose 1-phosphate + adenine [RHEA:11852]

Sub-pathway: L-methionine from S-methyl-5-thio-alpha-D-ribose 1-phosphate
Step 2 of 6: methylthioribulose 1-phosphate dehydratase (EC 4.2.1.109). Genes: APIP (A0A8B9CN57)
  5-(methylsulfanyl)-D-ribulose 1-phosphate = 5-methylsulfanyl-2,3-dioxopentyl phosphate + H2O [RHEA:15549]
Step 5 of 6: acireductone dioxygenase (Fe(2+)-requiring) (EC 1.13.11.54); acireductone dioxygenase (Ni(2+)-requiring) (EC 1.13.11.53). Genes: ADI1 (A0A8B9I561)
  1,2-dihydroxy-5-(methylsulfanyl)pent-1-en-3-one + O2 = 4-methylsulfanyl-2-oxobutanoate + formate + 2 H(+) [RHEA:24504]
  1,2-dihydroxy-5-(methylsulfanyl)pent-1-en-3-one + O2 = 3-(methylsulfanyl)propanoate + CO + formate + 2 H(+) [RHEA:14161]
